Organism: Streptomyces shenzhenensis. Proteins placed by automatic annotation (unreviewed entries).

Sub-pathway: spermidine from putrescine
Step 1 of 1: spermidine synthase (EC 2.5.1.16). Genes: speE (CTZ28_22850, A0A3M0I414)
  S-adenosyl 3-(methylsulfanyl)propylamine + putrescine = S-methyl-5'-thioadenosine + spermidine + H(+) [RHEA:12721]

Pathway: spermidine biosynthesis (amine and polyamine biosynthesis) in Streptomyces shenzhenensis.
